L-arginine biosynthesis in Clostridium colicanis DSM 13634

Class: Amino-acid biosynthesis. Proteins placed by automatic annotation (unreviewed entries).

Sub-pathway: N(2)-acetyl-L-ornithine from L-glutamate
Step 2 of 4: acetylglutamate kinase (EC 2.7.2.8). Genes: argB (CLCOL_20820, A0A151AL22)
  N-acetyl-L-glutamate + ATP = N-acetyl-L-glutamyl 5-phosphate + ADP [RHEA:14629]
Step 3 of 4: N-acetyl-gamma-glutamyl-phosphate reductase (EC 1.2.1.38). Genes: argC (CLCOL_20830, A0A151ALS3)
  N-acetyl-L-glutamate 5-semialdehyde + phosphate + NADP(+) = N-acetyl-L-glutamyl 5-phosphate + NADPH + H(+) [RHEA:21588]
Step 4 of 4: acetylornithine transaminase (EC 2.6.1.11). Genes: argD (CLCOL_20810, A0A151AL67)
  N(2)-acetyl-L-ornithine + 2-oxoglutarate = N-acetyl-L-glutamate 5-semialdehyde + L-glutamate [RHEA:18049]

Sub-pathway: carbamoyl phosphate from bicarbonate
Step 1 of 1: carbamoyl-phosphate synthase (glutamine-hydrolyzing) (EC 6.3.5.5). Genes: carA (CLCOL_09830, A0A151ANW2)
  hydrogencarbonate + L-glutamine + 2 ATP + H2O = carbamoyl phosphate + L-glutamate + 2 ADP + phosphate + 2 H(+) [RHEA:18633]
  L-glutamine + H2O = L-glutamate + NH4(+) [RHEA:15889]
Step 1 of 1: carbamoyl-phosphate synthase (glutamine-hydrolyzing) (EC 6.3.5.5); carbamoyl-phosphate synthase (ammonia) (EC 6.3.4.16). Genes: carB (CLCOL_09820, A0A151ANQ3)
  hydrogencarbonate + L-glutamine + 2 ATP + H2O = carbamoyl phosphate + L-glutamate + 2 ADP + phosphate + 2 H(+) [RHEA:18633]
  hydrogencarbonate + NH4(+) + 2 ATP = carbamoyl phosphate + 2 ADP + phosphate + 2 H(+) [RHEA:18029]

Sub-pathway: L-arginine from L-ornithine and carbamoyl phosphate
Step 2 of 3: argininosuccinate synthase (EC 6.3.4.5). Genes: argG (CLCOL_17730, A0A151ALM7)
  L-citrulline + L-aspartate + ATP = 2-(N(omega)-L-arginino)succinate + AMP + diphosphate + H(+) [RHEA:10932]
Step 3 of 3: argininosuccinate lyase (EC 4.3.2.1). Genes: argH (CLCOL_17740, A0A151ALI8)
  2-(N(omega)-L-arginino)succinate = fumarate + L-arginine [RHEA:24020]

Not placed at a step:
Other members. Genes: argR (CLCOL_04630, A0A151AQD4)
